# C5-Branched dibasic acid metabolism - Mycolicibacterium hassiacum
KEGG pathway mhas00660
Organism: Mycolicibacterium hassiacum (Prokaryotes > Bacteria > Actinomycetota > Mycolicibacterium)
Genes are placed on KEGG's reference pathway by orthology. The organism may not use every step.
Class: Metabolism > Carbohydrate metabolism

Isoleucine biosynthesis, pyruvate => 2-oxobutanoate (module M00535, partly present):
1) Pyruvate => (R)-2-Methylmalate. Reaction R07399. No gene is listed for this step.
2) (R)-2-Methylmalate <=> 2-Methylmaleate. (R)-2-Methylmalate <=> 2-Methylmaleate + H2O (R03896, EC 4.2.1.35). Catalysed by 3-isopropylmalate/(R)-2-methylmalate dehydratase large subunit: leuC (MHAS_00950); 3-isopropylmalate/(R)-2-methylmalate dehydratase small subunit: leuD (MHAS_00951).
3) 2-Methylmaleate <=> D-erythro-3-Methylmalate. 2-Methylmaleate + H2O <=> D-erythro-3-Methylmalate (R03898, EC 4.2.1.35). Catalysed by 3-isopropylmalate/(R)-2-methylmalate dehydratase large subunit: leuC; 3-isopropylmalate/(R)-2-methylmalate dehydratase small subunit: leuD.
4) D-erythro-3-Methylmalate <=> 2-Oxobutanoate. 2-Oxobutanoate + CO2 + NADH + H+ <=> D-erythro-3-Methylmalate + NAD+ (R00994, EC 1.1.1.85). Catalysed by 3-isopropylmalate dehydrogenase: leuB (MHAS_00943).

Further reactions:
- Pyruvate => (S)-2-Acetolactate. (S)-2-Acetolactate + CO2 <=> 2 Pyruvate (R00226, EC 2.2.1.6). Catalysed by acetolactate synthase I/II/III large subunit: ilvI (MHAS_00265), ilvB1 (MHAS_00938), oxc (MHAS_03432); acetolactate synthase I/III small subunit: ilvH (MHAS_00939).
- Itaconate <=> Itaconyl-CoA. ATP + Itaconate + CoA <=> ADP + Orthophosphate + Itaconyl-CoA (R02404, EC 6.2.1.5). Catalysed by succinyl-CoA synthetase alpha subunit: sucD (MHAS_03380); succinyl-CoA synthetase beta subunit: sucC (MHAS_03381).
- Itaconyl-CoA <=> Itaconate. Succinyl-CoA + Itaconate <=> Succinate + Itaconyl-CoA (R02407, EC 2.8.3.-). Catalysed by itaconate CoA-transferase: smtB_2 (MHAS_02595), uctC_2 (MHAS_03152).
- (S)-2-Methylmalate <=> (3S)-Citramalyl-CoA. Succinyl-CoA + (S)-2-Methylmalate <=> Succinate + (3S)-Citramalyl-CoA (R03154, EC 2.8.3.22). Catalysed by itaconate CoA-transferase: smtB_2, uctC_2.
